Methylglyoxal degradation in Eubacterium maltosivorans

Class: Secondary metabolite metabolism. Proteins placed by automatic annotation (unreviewed entries).

Other members. Genes: gloA (CPZ25_006375, A0A4P9C6D6)
